# Paracidovorax citrulli AAC00-1

Carbohydrate-active enzymes of this genome, by CAZy family (locus or protein name [GenBank protein]).
Taxonomy ID: 397945
Lineage: cellular organisms; Bacteria; Pseudomonadati; Pseudomonadota; Betaproteobacteria; Burkholderiales; Comamonadaceae; Paracidovorax; Paracidovorax citrulli
Glycoside Hydrolases (GH) in 36 proteins; GlycosylTransferases (GT) in 39 proteins; Polysaccharide Lyases (PL) in 2 proteins; Carbohydrate Esterases (CE) in 3 proteins; Carbohydrate-Binding Modules (CBM) in 9 proteins

GH3 (1): Aave_1200 [ABM31792.1]
GH5 (1): Aave_2924 [ABM33492.1]
GH5+CBM2 (1): Aave_2102 [ABM32683.1]
GH10 (1): Aave_3590 [ABM34141.1]
GH13 (2): Aave_2022 [ABM32606.1]; Aave_2023 [ABM32607.1]
GH15 (2): Aave_3936 [ABM34479.1]; Aave_4211 [ABM34751.1]
GH18 (1): Aave_3442 [ABM33999.1]
GH23 (7): Aave_0476 [ABM31083.1]; Aave_1341 [ABM31932.1]; Aave_2650 [ABM33222.1]; Aave_2727 [ABM33295.1]; Aave_2991 [ABM33558.1]; Aave_3669 [ABM34217.1]; Aave_4203 [ABM34743.1]
GH24 (3): Aave_2903 [ABM33471.1]; Aave_4113 [ABM34654.1]; Aave_1729 [ABM32316.1]
GH37 (2): Aave_0217 [ABM30826.1]; Aave_2117 [ABM32698.1]
GH73 (1): Aave_4429 [ABM34969.1]
GH77+GH13 (1): Aave_2985 [ABM33552.1]
GH98+CBM35 (1): Aave_4296 [ABM34836.1]
GH102 (1): Aave_4651 [ABM35186.1]
GH103 (2): Aave_2160 [ABM32738.1]; Aave_3237 [ABM33799.1]
GH166+CE21 (1): Aave_1043 [ABM31640.1]
GH186 (1): Aave_0141 [ABM30753.1]
GHnc (3): Aave_0529 [ABM31134.1]; Aave_1137 [ABM31731.1]; Aave_3413 [ABM33970.1]
GT1 (1): Aave_4659 [ABM35194.1]
GT2 (7): Aave_0269 [ABM30876.1]; Aave_0599 [ABM31203.1]; Aave_0871 [ABM31469.1]; Aave_1288 [ABM31879.1]; Aave_4065 [ABM34606.1]; Aave_4141 [ABM34682.1]; Aave_4407 [ABM34947.1]
GT2+GTnc (1): Aave_4142 [ABM34683.1]
GT4 (10): Aave_0268 [ABM30875.1]; Aave_0957 [ABM31555.1]; Aave_0958 [ABM31556.1]; Aave_0960 [ABM31558.1]; Aave_0963 [ABM31561.1]; Aave_1038 [ABM31635.1]; Aave_1210 [ABM31801.1]; Aave_2065 [ABM32647.1]; Aave_1207 (fragment) [ABM31798.1]; Aave_2068 [ABM32650.1]
GT4+GT2 (1): Aave_0964 [ABM31562.1]
GT5 (1): Aave_2986 [ABM33553.1]
GT19 (1): Aave_1836 [ABM32420.1]
GT20 (2): Aave_2074 [ABM32656.1]; Aave_4212 [ABM34752.1]
GT28 (1): Aave_0821 [ABM31419.1]
GT30 (1): Aave_2820 [ABM33388.1]
GT51 (4): Aave_0840 [ABM31438.1]; Aave_0995 [ABM31593.1]; Aave_1957 [ABM32541.1]; Aave_2469 [ABM33044.1]
GT104 (1): Aave_1649 [ABM32236.1]
GT119 (2): Aave_0820 [ABM31418.1]; Aave_0846 [ABM31444.1]
GT121 (1): Aave_0267 [ABM30874.1]
GT139 (1): Aave_2067 [ABM32649.1]
GTnc (2): Aave_2069 [ABM32651.1]; Aave_0962 [ABM31560.1]
PL1 (1): pectate lyase (Pel;AcPel;Aave_3434) [ABM33991.1]
PL3 (1): Aave_0897 [ABM31495.1]
CE4 (1): Aave_1111 [ABM31706.1]
CE11 (1): Aave_0827 [ABM31425.1]
CBM48+GH13 (3): Aave_2024 [ABM32608.1]; Aave_2983 [ABM33550.1]; Aave_2984 [ABM33551.1]
CBM63+CBM2 (1): Aave_3396 [ABM33954.1]
CBM108+CBM32 (1): Aave_2675 [ABM33247.1]